Organism: Olivibacter SDN3, genome GCF_014334135.1 (Bacteroidota); 8 of 12 orthologous groups of one pathway present.

- ribA, GTP cyclohydrolase II (COG0807; EC 3.5.4.25): H8S90_RS02645 (WP_187341066.1, 404 aa)
  GTP + 4 H2O = 2,5-diamino-6-hydroxy-4-(5-phosphoribosylamino)-pyrimidine + formate + 2 phosphate + 3 H(+)
- RibD1, Diaminohydroxyphosphoribosylaminopyrimidine deaminase (COG0117; EC 3.5.4.26): H8S90_RS17695 (WP_187339179.1, 348 aa)
  2,5-diamino-6-hydroxy-4-(5-phosphoribosylamino)-pyrimidine + H2O + H(+) = 5-amino-6-(5-phospho-D-ribosylamino)uracil + NH4(+)
- RibD2, 5-amino-6-(5-phosphoribosylamino)uracil reductase (COG1985; EC 1.1.1.193): H8S90_RS17695 (WP_187339179.1, 348 aa)
  5-amino-6-(5-phospho-D-ribitylamino)uracil + NADP(+) = 5-amino-6-(5-phospho-D-ribosylamino)uracil + NADPH + H(+)
- RibB, 3,4-dihydroxy-2-butanone 4-phosphate synthase (COG0108; EC 4.1.99.12): H8S90_RS02645 (WP_187341066.1, 404 aa)
  D-ribulose 5-phosphate = (2S)-2-hydroxy-3-oxobutyl phosphate + formate + H(+)
- RibE, 6,7-dimethyl-8-ribityllumazine synthase (COG0054; EC 2.5.1.78): H8S90_RS25790 (WP_187340605.1, 163 aa)
  (2S)-2-hydroxy-3-oxobutyl phosphate + 5-amino-6-(D-ribitylamino)uracil = 6,7-dimethyl-8-(1-D-ribityl)lumazine + phosphate + 2 H2O + H(+)
- RibC, Riboflavin synthase (COG0307; EC 2.5.1.9): H8S90_RS16105 (WP_187338873.1, 196 aa)
  2 6,7-dimethyl-8-(1-D-ribityl)lumazine + H(+) = 5-amino-6-(D-ribitylamino)uracil + riboflavin
- RibF1, FAD synthase (COG0196; EC 2.7.7.2): H8S90_RS02570 (WP_187341053.1, 323 aa)
  FMN + ATP + H(+) = FAD + diphosphate
- RibL, FAD synthase (COG0615; EC 2.7.7.2): H8S90_RS13010 (WP_187338305.1, 433 aa)
  FMN + ATP + H(+) = FAD + diphosphate
Not found in this genome: gch3 (COG2429), ArfB (COG1402), RibCA (COG1731), RifK (COG1339)

Pathway or system: Riboflavin/FAD biosynthesis.
